Fatty acid beta-oxidation in Penicillium ucsense

Class: Lipid metabolism. Proteins placed by automatic annotation (unreviewed entries).

Member: enoyl-CoA hydratase 2 (EC 4.2.1.119); (3R)-hydroxyacyl-CoA dehydrogenase (EC 1.1.1.n12). Genes: PECM_003047 (A0A8J8WLR6)
  a (3R)-3-hydroxyacyl-CoA = a (2E)-enoyl-CoA + H2O [RHEA:26526]
  a (3R)-3-hydroxyacyl-CoA + NAD(+) = a 3-oxoacyl-CoA + NADH + H(+) [RHEA:32711]
Other members. Genes: PECM_007147 (A0A8J8WGI3)
